Organism: Ananas comosus
Source: MapMan bin assignment (PLAZA 5.0)

Genes assigned to this bin (2):
- LOC109720508 (hydroxymethylglutaryl-CoA lyase, mitochondrial)
- LOC109719557 (hydroxymethylglutaryl-CoA lyase, mitochondrial-like)

MapMan bin: Amino acid metabolism > degradation > branched-chain amino acid > leucine > hydroxymethylglutaryl-CoA lyase
Identifier: 4.2.7.5.2
Parent bin: Amino acid metabolism > degradation > branched-chain amino acid > leucine
